MapMan bin: RNA processing > ribonuclease activities > RNA-dependent RNase P complex > component RPP25/POP6 or RPP20/POP7
Species: Sequoiadendron giganteum
Database: MapMan bin assignment (PLAZA 5.0)
Identifier: 16.6.3.6
Parent bin: RNA processing > ribonuclease activities > RNA-dependent RNase P complex

Genes assigned to this bin (4):
SEGI_40940, SEGI_16757, SEGI_05776, SEGI_13101
